One subsystem of EMBL GEMs Methylovulum psychrotolerans HV10 M2, a genome-scale metabolic model of Methylovulum psychrotolerans HV10 M2: 47 reactions and 25 genes.
The model file names no subsystems; reactions are grouped by the subsystem or pathway that their identifiers have in BiGG, VMH, KEGG or MetaCyc, so a group may be only a fragment of its pathway.

1. KDO(2)-lipid IV A transport via ABC system (periplasm to extracellular)
   ATP [cytosol] + H2O [cytosol] + KDO(2)-lipid IV(A) [periplasm] -> ADP [cytosol] + H+ [cytosol] + Phosphate [cytosol] + KDO(2)-lipid IV(A) [extracellular space]

2. 3-deoxy -D-manno-octulosonic -acid 8-phosphate synthase, EC 2.5.1.55
   D-Arabinose 5-phosphate + H2O + Phosphoenolpyruvate -> 3-Deoxy-D-manno-octulosonate 8-phosphate + Phosphate  (cytosol)
   Genes: WP_088617952.1

3. 3-deoxy-manno-octulosonate-8-phosphatase, EC 3.1.3.45
   H2O + 3-Deoxy-D-manno-octulosonate 8-phosphate -> 3-Deoxy-D-manno-2-octulosonate + Phosphate  (cytosol)
   Genes: WP_088619943.1

4. 3-deoxy-manno-octulosonate cytidylyltransferase, EC 2.7.7.38
   CTP + 3-Deoxy-D-manno-2-octulosonate -> CMP-3-deoxy-D-manno-octulosonate + Diphosphate  (cytosol)
   Genes: WP_088618332.1

5. 3-deoxy-D-manno-octulosonic acid transferase, EC 2.4.99.12
   CMP-3-deoxy-D-manno-octulosonate + 2,3,2'3'-Tetrakis(beta-hydroxymyristoyl)-D-glucosaminyl-1,6-beta-D-glucosamine 1,4'-bisphosphate -> CMP + H+ + KDO-lipid IV(A)  (cytosol)
   Genes: WP_088620153.1

6. 3-deoxy-D-manno-octulosonic acid transferase, EC 2.4.99.13
   CMP-3-deoxy-D-manno-octulosonate + KDO-lipid IV(A) -> CMP + H+ + KDO(2)-lipid IV(A)  (cytosol)
   Genes: WP_088620153.1

7. Endotoxin Synthesis (lauroyl transferase), EC 2.3.1.241
   Dodecanoyl-ACP (n-C12:0ACP) + KDO(2)-lipid IV(A) -> Acyl carrier protein + KDO(2)-lipid IV(A) with laurate  (cytosol)

8. UDP-N-acetylglucosamine acyltransferase, EC 2.3.1.129
   (R)-3-Hydroxytetradecanoyl-[acyl-carrier protein] + UDP-N-acetyl-D-glucosamine <-> Acyl carrier protein + UDP-3-O-(3-hydroxytetradecanoyl)-N-acetylglucosamine  (cytosol)
   Genes: WP_088617968.1 or WP_088620133.1 or (WP_088620133.1 and WP_088620528.1)

9. UDP-3-O-acetylglucosamine deacetylase, EC 3.5.1.108
   H2O + UDP-3-O-(3-hydroxytetradecanoyl)-N-acetylglucosamine -> Acetate + UDP-3-O-(3-hydroxytetradecanoyl)-D-glucosamine  (cytosol)
   Genes: WP_088618735.1

10. UDP-3-O-(3-hydroxymyristoyl)glucosamine acyltransferase, EC 2.3.1.191
   (R)-3-Hydroxytetradecanoyl-[acyl-carrier protein] + UDP-3-O-(3-hydroxytetradecanoyl)-D-glucosamine -> Acyl carrier protein + H+ + UDP-2,3-bis(3-hydroxytetradecanoyl)glucosamine  (cytosol)
   Genes: WP_088619019.1 or WP_088619336.1

11. Lipid A disaccaride synthase, EC 2.4.1.182
   2,3-Bis(3-hydroxytetradecanoyl)-beta-D-glucosaminyl 1-phosphate + UDP-2,3-bis(3-hydroxytetradecanoyl)glucosamine -> H+ + Lipid A Disaccharide + UDP  (cytosol)
   Genes: WP_088617820.1

12. Tetraacyldisaccharide 4'kinase, EC 2.7.1.130
   ATP + Lipid A Disaccharide -> ADP + H+ + 2,3,2'3'-Tetrakis(beta-hydroxymyristoyl)-D-glucosaminyl-1,6-beta-D-glucosamine 1,4'-bisphosphate  (cytosol)
   Genes: WP_088618333.1

13. UDP-sugar hydrolase, EC 3.6.1.54
   H2O + UDP-2,3-bis(3-hydroxytetradecanoyl)glucosamine -> 2 H+ + 2,3-Bis(3-hydroxytetradecanoyl)-beta-D-glucosaminyl 1-phosphate + UMP  (cytosol)
   Genes: WP_088620693.1

14. Endotoxin Synthesis (myristoyl transferase), EC 2.3.1.243
   KDO(2)-lipid IV(A) with laurate + Myristoyl-ACP (n-C14:0ACP) -> Acyl carrier protein + KDO(2)-lipid (A)  (cytosol)

15. Heptosyltransferase I (LPS core synthesis), EC 2.4
   ADP-L-glycero-D-manno-heptose + KDO(2)-lipid (A) -> ADP + H+ + Heptosyl-kdo2-lipidA  (cytosol)

16. Heptosyltransferase II (LPS core synthesis), EC 2
   ADP-L-glycero-D-manno-heptose + Heptosyl-kdo2-lipidA -> ADP + H+ + Heptosyl-heptosyl-kdo2-lipidA  (cytosol)
   Genes: WP_088619846.1 or WP_088621042.1

17. LPS heptose kinase I (LPS core synthesis)
   ATP + Heptosyl-heptosyl-kdo2-lipidA -> ADP + H+ + Phospho-heptosyl-heptosyl-kdo2-lipidA  (cytosol)

18. Heptosyltransferase III (LPS core synthesis)
   ADP-L-glycero-D-manno-heptose + Phospho-heptosyl-heptosyl-kdo2-lipidA -> ADP + H+ + Heptosyl-phospho-heptosyl-heptosyl-kdo2-lipidA  (cytosol)

19. LPS heptose kinase II (LPS core synthesis)
   ATP + Heptosyl-phospho-heptosyl-heptosyl-kdo2-lipidA -> ADP + H+ + Phospho-heptosyl-phospho-heptosyl-heptosyl-kdo2-lipidA  (cytosol)

20. 3-deoxy-D-manno-octulosonic acid transferase III (LPS core biosynthesis)
   CMP-3-deoxy-D-manno-octulosonate + Phospho-heptosyl-phospho-heptosyl-heptosyl-kdo2-lipidA -> CMP + H+ + Kdo-phospho-heptosyl-phospho-heptosyl-heptosyl-kdo2-lipidA  (cytosol)

21. Rhamnosyltransferase I (LPS core biosynthesis)
   DTDP-L-rhamnose + Kdo-phospho-heptosyl-phospho-heptosyl-heptosyl-kdo2-lipidA -> DTDP + H+ + Inner core oligosaccharide lipid A (E coli)  (cytosol)

22. Glucosyltransferase I (LPS core synthesis)
   Inner core oligosaccharide lipid A (E coli) + UDPglucose -> Glucosyl-inner core oligosaccharide lipid A + H+ + UDP  (cytosol)
   Genes: WP_088617773.1

23. Galactosyltransferase I (LPS core synthesis)
   Glucosyl-inner core oligosaccharide lipid A + UDPglucose -> Galactosyl-glucosyl-inner core oligosaccharide lipid A + H+ + UDP  (cytosol)

24. Glucosyltransferase II (LPS core synthesis)
   Galactosyl-glucosyl-inner core oligosaccharide lipid A + UDPglucose -> Glucosyl-galactosyl-glucosyl-inner core oligosaccharide lipid A + H+ + UDP  (cytosol)

25. Glucosyltransferase III (LPS core synthesis)
   Glucosyl-galactosyl-glucosyl-inner core oligosaccharide lipid A + UDPglucose -> Glucosyl-glucosyl-galactosyl-glucosyl-inner core oligosaccharide lipid A + H+ + UDP  (cytosol)

26. Heptosyltransferase IV (LPS core synthesis), EC 2.4.1.56
   ADP-L-glycero-D-manno-heptose + Glucosyl-glucosyl-galactosyl-glucosyl-inner core oligosaccharide lipid A -> ADP + Core oligosaccharide lipid A + H+  (cytosol)

27. Core oligosaccharide lipid A transport via ABC system (periplasm)
   ATP [cytosol] + Core oligosaccharide lipid A [cytosol] + H2O [cytosol] -> ADP [cytosol] + H+ [cytosol] + Phosphate [cytosol] + Core oligosaccharide lipid A [periplasm]
   Genes: WP_088619548.1

28. Core oligosaccharide lipid A transport via vector (periplasm to extracellular)
   Core oligosaccharide lipid A [periplasm] -> Core oligosaccharide lipid A [extracellular space]

29. O16 anitgen (x4) ligase (periplasm)
   Core oligosaccharide lipid A + (O16 antigen)x4 undecaprenyl diphosphate -> H+ + (O16 antigen)x4 core oligosaccharide lipid A + Undecaprenyl diphosphate  (periplasm)

30. O16 antigen (x4) core oligosaccharide lipid A transport (periplasm to extracellular)
   (O16 antigen)x4 core oligosaccharide lipid A [periplasm] -> (O16 antigen)x4 core oligosaccharide lipid A [extracellular space]

31. Lipid A transport via ABC system (periplasm)
   ATP [cytosol] + H2O [cytosol] + KDO(2)-lipid (A) [cytosol] -> ADP [cytosol] + H+ [cytosol] + Phosphate [cytosol] + KDO(2)-lipid (A) [periplasm]
   Genes: WP_088618059.1 or WP_088619548.1

32. Phosphoethanolamine transferase (c-C16:1)
   KDO(2)-lipid (A) + Phosphatidylethanolamine (dihexadec-9enoyl, n-C16:1) -> 1,2-Diacyl-sn-glycerol (dihexadec-9-enoyl, n-C16:1) + Phosphoethanolamine KDO(2)-lipid (A)  (periplasm)

33. Phosphoethanolamine lipid A transport via vector (periplasm to extracellular)
   Phosphoethanolamine KDO(2)-lipid (A) [periplasm] -> Phosphoethanolamine KDO(2)-lipid (A) [extracellular space]

34. Rhamanosyl-N-acetylglucosamyl-undecaprenyl diphosphate O-acetyltransferase (LPS O16 antigen biosynthesis)
   Acetyl-CoA + Rhamanosyl-N-acetylglucosamyl-undecaprenyl diphosphate -> O-acetyl-rhamanosyl-N-acetylglucosamyl-undecaprenyl diphosphate + CoA  (cytosol)
   Genes: WP_088619098.1

35. Glucosyltransferase I (LPS O16 antigen biosynthesis)
   O-acetyl-rhamanosyl-N-acetylglucosamyl-undecaprenyl diphosphate + UDPglucose -> Glucosyl-O-acetyl-rhamanosyl-N-acetylglucosamyl-undecaprenyl diphosphate + H+ + UDP  (cytosol)

36. Galactofuranosyltransferase (LPS O16 antigen biosynthesis)
   Glucosyl-O-acetyl-rhamanosyl-N-acetylglucosamyl-undecaprenyl diphosphate + UDP-D-galacto-1,4-furanose -> Galactofuranosyl-glucosyl-O-acetyl-rhamanosyl-N-acetylglucosamyl-undecaprenyl diphosphate + H+ + UDP  (cytosol)

37. Glucosyltransferase II (LPS O16 antigen biosynthesis)
   Galactofuranosyl-glucosyl-O-acetyl-rhamanosyl-N-acetylglucosamyl-undecaprenyl diphosphate + UDPglucose -> H+ + O16 antigen undecaprenyl diphosphate + UDP  (cytosol)

38. O16 antigen (flippase, cytoplasm to periplasm)
   O16 antigen undecaprenyl diphosphate [cytosol] -> O16 antigen undecaprenyl diphosphate [periplasm]

39. O16 antigen polymerase (periplasm)
   2 O16 antigen undecaprenyl diphosphate -> H+ + (O16 antigen)x2 undecaprenyl diphosphate + Undecaprenyl diphosphate  (periplasm)

40. O16 antigen polymerase (periplasm)
   (O16 antigen)x2 undecaprenyl diphosphate + O16 antigen undecaprenyl diphosphate -> H+ + (O16 antigen)x3 undecaprenyl diphosphate + Undecaprenyl diphosphate  (periplasm)

41. O16 antigen polymerase (periplasm)
   (O16 antigen)x3 undecaprenyl diphosphate + O16 antigen undecaprenyl diphosphate -> H+ + (O16 antigen)x4 undecaprenyl diphosphate + Undecaprenyl diphosphate  (periplasm)

42. Sedoheptulose 7-phosphate isomerase, EC 5.3.1.28
   Sedoheptulose 7-phosphate -> D-Glycero-D-manno-heptose 7-phosphate  (cytosol)
   Genes: WP_088619735.1 or WP_088621508.1

43. D-glycero-D-manno-heptose 7-phosphate kinase
   ATP + D-Glycero-D-manno-heptose 7-phosphate -> ADP + D-Glycero-D-manno-heptose 1,7-bisphosphate + H+  (cytosol)
   Genes: WP_088617559.1 or WP_088621507.1

44. D-glycero-D-manno-heptose 1,7-bisphosphate phosphatase
   D-Glycero-D-manno-heptose 1,7-bisphosphate + H2O -> D-Glycero-D-manno-heptose 1-phosphate + Phosphate  (cytosol)
   Genes: WP_088619435.1

45. D-glycero-D-manno-hepose 1-phosphate adenyltransferase, EC 2.7.7.70
   ATP + D-Glycero-D-manno-heptose 1-phosphate + H+ -> ADP-D-glycero-D-manno-heptose + Diphosphate  (cytosol)
   Genes: WP_088617559.1 or WP_088621507.1

46. ADP-D-glycero-D-manno-heptose epimerase, EC 5.1.3.20
   ADP-D-glycero-D-manno-heptose -> ADP-L-glycero-D-manno-heptose  (cytosol)
   Genes: WP_088618314.1

47. Undecaprenyl phosphate transport (cytoplasm to periplasm)
   Undecaprenyl phosphate [periplasm] -> Undecaprenyl phosphate [cytosol]

Genes: WP_088618314.1, WP_088619548.1, WP_088617773.1, WP_088617559.1, WP_088621507.1, WP_088619435.1, WP_088619846.1, WP_088621042.1, WP_088618332.1, WP_088619943.1, WP_088617952.1, WP_088618059.1, WP_088617820.1, WP_088620153.1, WP_088619098.1, WP_088619735.1, WP_088621508.1, WP_088618333.1, WP_088619019.1, WP_088619336.1, WP_088617968.1, WP_088620133.1, WP_088620528.1, WP_088618735.1, WP_088620693.1

Subsystem: Lipopolysaccharide Biosynthesis / Recycling